Phosphotransferase system (PTS) - Vagococcus teuberi
KEGG pathway vte02060
Organism: Vagococcus teuberi (Prokaryotes > Bacteria > Bacilli > Vagococcus)
Genes are placed on KEGG's reference pathway by orthology. The organism may not use every step.
Class: Environmental Information Processing > Membrane transport

[Interactions and regulation (reference wiring, genes placed by orthology)]
Key: -> activation, -| inhibition, => induced expression, =| repressed expression, --- binding, -+- dissociation, ..> indirect effect, -/- lost interaction, ... state change.
BHY08_03065 [ptsI] -> BHY08_03060 [ptsH] (phosphorylation)
BHY08_03060 [ptsH] -> the complex of BHY08_07435 [crr] + BHY08_07440 [ptsG]; BHY08_07435 [crr]; BHY08_04205 [scrA]; BHY08_01045 [bglF] group (BHY08_01045 [bglF], BHY08_02785 [bglF], BHY08_04455 [bglF], BHY08_09210 [bglF]); the complex of BHY08_08340 [treB] + BHY08_07435 [crr]; the complex of BHY08_01095 [celB]/BHY08_01745 [celB] + BHY08_01090 [celA] group (BHY08_01090 [celA], BHY08_01345 [celA], BHY08_01740 [celA], BHY08_09225 [celA]) + BHY08_01115 [celC]/BHY08_01750 [celC]/BHY08_09865 [celC]; the complex of BHY08_06855 [manZ]/BHY08_09915 [manZ] + BHY08_06860 [manY] + BHY08_09930 [manXa]/BHY08_06865 [manX]/BHY08_06870 [manX]; the complex of BHY08_00945 [agaV] + BHY08_00955 [agaE] + BHY08_00950 [agaW] + BHY08_00960 [agaF]; BHY08_00960 [agaF]; BHY08_02885 [srlB]; BHY08_01555 [ulaB]; the complex of BHY08_05665 [gfrD] + BHY08_05670 [gfrC]/BHY08_09920 [gfrC] + BHY08_05680 [gfrB]/BHY08_09925 [gfrB] + BHY08_05685 [gfrA] (phosphorylation)
The complex of BHY08_07435 [crr] + BHY08_07440 [ptsG] is linked to D-Glucose 6-phosphate (relation type not given)
The complex of BHY08_06855 [manZ]/BHY08_09915 [manZ] + BHY08_06860 [manY] + BHY08_09930 [manXa]/BHY08_06865 [manX]/BHY08_06870 [manX] is linked to D-Mannose 6-phosphate (relation type not given)
BHY08_07435 [crr] is linked to Maltose 6'-phosphate/D-Glucose 6-phosphate (relation type not given)
The complex of BHY08_05665 [gfrD] + BHY08_05670 [gfrC]/BHY08_09920 [gfrC] + BHY08_05680 [gfrB]/BHY08_09925 [gfrB] + BHY08_05685 [gfrA] is linked to Fructoselysine 6-phosphate/Glucoselysine-6-phosphate (relation type not given)
BHY08_01045 [bglF] group is linked to Arbutin 6-phosphate/Salicin 6-phosphate (relation type not given)
BHY08_04205 [scrA] is linked to Sucrose 6-phosphate (relation type not given)
BHY08_07435 [crr] is linked to Arbutin 6-phosphate/Salicin 6-phosphate/6-Phospho-beta-D-glucosyl-(1,4)-D-glucose (relation type not given)
BHY08_00960 [agaF] is linked to D-Galactosamine 6-phosphate (relation type not given)
The complex of BHY08_00945 [agaV] + BHY08_00955 [agaE] + BHY08_00950 [agaW] + BHY08_00960 [agaF] is linked to N-Acetyl-D-galactosamine 6-phosphate (relation type not given)
BHY08_07435 [crr] is linked to N-Acetylmuramic acid 6-phosphate (relation type not given)
The complex of BHY08_08340 [treB] + BHY08_07435 [crr] is linked to alpha,alpha'-Trehalose 6-phosphate (relation type not given)
BHY08_02885 [srlB] is linked to Sorbitol 6-phosphate (relation type not given)
BHY08_01555 [ulaB] is linked to L-Ascorbate 6-phosphate (relation type not given)
The complex of BHY08_01095 [celB]/BHY08_01745 [celB] + BHY08_01090 [celA] group + BHY08_01115 [celC]/BHY08_01750 [celC]/BHY08_09865 [celC] is linked to N,N'-Diacetylchitobiose 6'-phosphate/6-Phospho-beta-D-glucosyl-(1,4)-D-glucose (relation type not given)
BHY08_03060 [ptsH] -> BHY08_01030 [fruA] (phosphorylation)
D-Glucose is linked to the complex of BHY08_07435 [crr] + BHY08_07440 [ptsG] (relation type not given)
D-Mannose is linked to the complex of BHY08_06855 [manZ]/BHY08_09915 [manZ] + BHY08_06860 [manY] + BHY08_09930 [manXa]/BHY08_06865 [manX]/BHY08_06870 [manX] (relation type not given)
BHY08_01025 [fruK] is linked to beta-D-Fructose 1,6-bisphosphate (relation type not given)
Maltose/D-Glucose is linked to BHY08_07435 [crr] (relation type not given)
Fructoselysine/Glucoselysine is linked to the complex of BHY08_05665 [gfrD] + BHY08_05670 [gfrC]/BHY08_09920 [gfrC] + BHY08_05680 [gfrB]/BHY08_09925 [gfrB] + BHY08_05685 [gfrA] (relation type not given)
Sucrose is linked to BHY08_04205 [scrA] (relation type not given)
Arbutin/Salicin is linked to BHY08_01045 [bglF] group (relation type not given)
Arbutin/Salicin/Cellobiose is linked to BHY08_07435 [crr] (relation type not given)
N-Acetyl-D-galactosamine is linked to the complex of BHY08_00945 [agaV] + BHY08_00955 [agaE] + BHY08_00950 [agaW] + BHY08_00960 [agaF] (relation type not given)
D-Galactosamine is linked to BHY08_00960 [agaF] (relation type not given)
alpha,alpha-Trehalose is linked to the complex of BHY08_08340 [treB] + BHY08_07435 [crr] (relation type not given)
N-Acetylmuramate is linked to BHY08_07435 [crr] (relation type not given)
D-Sorbitol is linked to BHY08_02885 [srlB] (relation type not given)
Ascorbate is linked to BHY08_01555 [ulaB] (relation type not given)
Cellobiose/Chitobiose is linked to the complex of BHY08_01095 [celB]/BHY08_01745 [celB] + BHY08_01090 [celA] group + BHY08_01115 [celC]/BHY08_01750 [celC]/BHY08_09865 [celC] (relation type not given)

[Genes]
BHY08_03065: phosphoenolpyruvate--protein phosphotransferase [K08483; EC 2.7.3.9]
BHY08_03060: phosphocarrier protein HPr [K02784]
BHY08_07435: PTS N-acetylglucosamine transporter subunit IIABC [K02777; EC 2.7.1.-]
BHY08_07440: PTS glucose transporter subunit IIBC [K02779; EC 2.7.1.199]
BHY08_08835: PTS glucose/maltose transporter subunit IIBCA [K20108; EC 2.7.1.208]
BHY08_04205: PTS beta-glucoside transporter subunit EIIBCA [K02810; EC 2.7.1.211]
BHY08_01045: PTS beta-glucoside transporter subunit EIIBCA [K02757; EC 2.7.1.-]
BHY08_02785: PTS beta-glucoside transporter subunit EIIBCA [K02757; EC 2.7.1.-]
BHY08_04455: PTS beta-glucoside transporter subunit EIIBCA [K02757; EC 2.7.1.-]
BHY08_09210: PTS beta-glucoside transporter subunit EIIBCA [K02757; EC 2.7.1.-]
BHY08_08340: PTS beta-glucoside transporter subunit EIIBCA [K02819; EC 2.7.1.201]
BHY08_01115: PTS mannose transporter subunit IIA [K02759; EC 2.7.1.196, 2.7.1.205]
BHY08_01750: PTS mannose transporter subunit IIA [K02759; EC 2.7.1.196, 2.7.1.205]
BHY08_09865: PTS mannose transporter subunit IIA [K02759; EC 2.7.1.196, 2.7.1.205]
BHY08_01090: PTS sugar transporter subunit IIB [K02760; EC 2.7.1.196, 2.7.1.205]
BHY08_01345: PTS cellobiose transporter subunit IIC [K02760; EC 2.7.1.196, 2.7.1.205]
BHY08_01740: PTS sugar transporter subunit IIB [K02760; EC 2.7.1.196, 2.7.1.205]
BHY08_09225: PTS sugar transporter subunit IIB [K02760; EC 2.7.1.196, 2.7.1.205]
BHY08_01095: PTS lactose transporter subunit IIC [K02761]
BHY08_01745: PTS system, cellobiose-specific IIC component [K02761]
BHY08_09930: PTS mannnose transporter subunit IIA [K02793; EC 2.7.1.191]
BHY08_06865: PTS mannose transporter subunit EIIAB [K02794; EC 2.7.1.191]
BHY08_06870: PTS fructose transporter subunit IIB [K02794; EC 2.7.1.191]
BHY08_06860: PTS mannose/fructose/sorbose transporter subunit IIC [K02795]
BHY08_06855: PTS mannose family transporter subunit IID [K02796]
BHY08_09915: PTS mannnose transporter subunit IID [K02796]
BHY08_05685: PTS mannose transporter subunit IIA [K19506; EC 2.7.1.-]
BHY08_05680: PTS sugar transporter [K19507; EC 2.7.1.-]
BHY08_09925: PTS sorbose transporter subunit IIB [K19507; EC 2.7.1.-]
BHY08_05670: PTS sugar transporter [K19508]
BHY08_09920: PTS mannnose transporter subunit IIC [K19508]
BHY08_05665: PTS mannose transporter subunit IID [K19509]
BHY08_00960: hypothetical protein [K02744; EC 2.7.1.-]
BHY08_00945: PTS N-acetylgalactosamine transporter subunit IIB [K02745; EC 2.7.1.-]
BHY08_00950: PTS N-acetylgalactosamine transporter subunit IIC [K02746]
BHY08_00955: PTS N-acetylgalactosamine transporter subunit IID [K02747]
BHY08_02885: hypothetical protein [K02781; EC 2.7.1.198]
BHY08_01555: PTS lactose transporter subunit IIB [K02822; EC 2.7.1.194]
BHY08_01030: PTS fructose transporter subunit IIC [K02770; EC 2.7.1.202]
BHY08_01025: 1-phosphofructokinase [K00882; EC 2.7.1.56]
